Glycolysis / Gluconeogenesis in Allokutzneria albata DSM 44149
Subsystem of EMBL GEMs Allokutzneria albata DSM 44149, a genome-scale metabolic model of Allokutzneria albata DSM 44149. It holds 24 reactions and 37 genes.
The model file names no subsystems; reactions are grouped by the subsystem or pathway that their identifiers have in BiGG, VMH, KEGG or MetaCyc, so a group may be only a fragment of its pathway.

1. Alcohol dehydrogenase (ethanol, NADP) (ALCD2y), EC 1.1.1.1, 1.1.1.184, 1.1.1.2
   Ethanol + NADP+ <=> Acetaldehyde + H+ + NADPH  (cytosol)
   Genes: WP_030428327.1

2. Enolase (ENO), EC 4.2.1.11
   D-Glycerate 2-phosphate <=> H2O + Phosphoenolpyruvate  (cytosol)
   Genes: WP_030427555.1

3. Pyruvate kinase (PYK), EC 2.7.1.40
   ADP + H+ + Phosphoenolpyruvate => ATP + Pyruvate  (cytosol)
   Genes: WP_030430947.1 or WP_081900772.1

4. L-lactate dehydrogenase (LDH_L), EC 1.1.1.27
   L-Lactate + NAD+ <=> H+ + NADH + Pyruvate  (cytosol)
   Genes: WP_030430814.1

5. Pyruvate dehydrogenase (PDH), EC 2.3.1.12
   CoA + NAD+ + Pyruvate => Acetyl-CoA + CO2 + NADH  (cytosol)
   Genes: WP_030428721.1 and WP_030433007.1 and WP_081900500.1

6. Phosphoenolpyruvate synthase (PPS), EC 2.7.9.2
   ATP + H2O + Pyruvate => AMP + 2 H+ + Phosphoenolpyruvate + Phosphate  (cytosol)
   Genes: WP_030433251.1 or WP_030433862.1 or WP_052407378.1

7. Fructose-bisphosphate aldolase (FBA), EC 4.1.2.13
   D-Fructose 1,6-bisphosphate <=> Dihydroxyacetone phosphate + Glyceraldehyde 3-phosphate  (cytosol)
   Genes: WP_030429922.1 or WP_030431441.1

8. Triose-phosphate isomerase (TPI), EC 5.3.1.1
   Dihydroxyacetone phosphate <=> Glyceraldehyde 3-phosphate  (cytosol)
   Genes: WP_030431249.1

9. Fructose 6-phosphate aldolase (F6PA), EC 4.1.2
   D-Fructose 6-phosphate <=> Dihydroxyacetone + Glyceraldehyde 3-phosphate  (cytosol)

10. Glyceraldehyde-3-phosphate dehydrogenase (GAPD), EC 1.2.1.59
   Glyceraldehyde 3-phosphate + NAD+ + Phosphate <=> 3-Phospho-D-glyceroyl phosphate + H+ + NADH  (cytosol)
   Genes: WP_030429428.1 or WP_030431247.1

11. Glyceraldehyde-3-phosphate dehydrogenase (NAD(P)+) (phosphorylating) (GAPDi_nadp), EC 1.2.1.59
   3-Phospho-D-glyceroyl phosphate + H+ + NADPH => Glyceraldehyde 3-phosphate + NADP+ + Phosphate  (cytosol)
   Genes: WP_030429428.1

12. Phosphoglycerate kinase (PGK), EC 2.7.2.3
   3-Phospho-D-glycerate + ATP <=> 3-Phospho-D-glyceroyl phosphate + ADP  (cytosol)
   Genes: WP_030431248.1

13. Fructose-bisphosphatase (FBP), EC 3.1.3.11
   D-Fructose 1,6-bisphosphate + H2O => D-Fructose 6-phosphate + Phosphate  (cytosol)
   Genes: WP_030426865.1 or WP_030427616.1

14. Glucose 6 phosphate isomerase (G6PI3), EC 5.3.1.9
   Beta D glucose 6 phosphate <=> D-Fructose 6-phosphate  (cytosol)
   Genes: WP_030431267.1

15. Glucose-6-phosphate isomerase (PGI), EC 5.3.1.9
   D-Glucose 6-phosphate <=> D-Fructose 6-phosphate  (cytosol)
   Genes: WP_030431267.1

16. Glycine-cleavage complex (GCCc), EC 1.8.1.4
   NAD+ + Dihydrolipolprotein => H+ + NADH + Lipoylprotein  (cytosol)
   Genes: WP_030426894.1 and WP_030431477.1

17. Hexokinase (D-glucose:ATP) (HEX1), EC 2.7.1.2
   ATP + D-Glucose => ADP + D-Glucose 6-phosphate + H+  (cytosol)
   Genes: WP_030428671.1 or WP_030429884.1 or WP_030429911.1 or WP_030430304.1 or WP_052406734.1

18. PEPCK re (PEPCK_re), EC 4.1.1.32
   GTP + Oxaloacetate => CO2 + GDP + Phosphoenolpyruvate  (cytosol)
   Genes: WP_030427812.1

19. Phosphoglycerate mutase (PGM), EC 5.4.2.12
   D-Glycerate 2-phosphate <=> 3-Phospho-D-glycerate  (cytosol)
   Genes: WP_030427263.1 or WP_030429148.1 or WP_030431159.1 or WP_030432500.1

20. 1,4-alpha-glucan branching enzyme (glycogen -> bglycogen) (GLBRAN2), EC 2.4.1.18
   Glycogen => Branching glycogen  (cytosol)
   Genes: WP_081900214.1

21. Glycogen debranching enzyme (bglycogen -> glycogen) (GLDBRAN2), EC 2.4.1.18
   Branching glycogen => Glycogen  (cytosol)
   Genes: WP_030429695.1

22. Glycogen phosphorylase (GLCP)
   Glycogen + Phosphate => D-Glucose 1-phosphate  (cytosol)
   Genes: WP_030429027.1 or WP_081900214.1

23. Glucose-1-phosphate adenylyltransferase (GLGC), EC 2.7.7.27
   ATP + D-Glucose 1-phosphate + H+ => ADPglucose + Diphosphate  (cytosol)
   Genes: WP_030427673.1 or WP_030429282.1

24. Glycogen synthase (ADPGlc) (GLCS1), EC 2.4.1.21
   ADPglucose => ADP + Glycogen + H+  (cytosol)

Genes: WP_030428327.1, WP_030427555.1, WP_030429922.1, WP_030431441.1, WP_030426865.1, WP_030427616.1, WP_030431267.1, WP_030429428.1, WP_030431247.1, WP_030426894.1, WP_030431477.1, WP_081900214.1, WP_030429027.1, WP_030429695.1, WP_030427673.1, WP_030429282.1, WP_030428671.1, WP_030429884.1, WP_030429911.1, WP_030430304.1, WP_052406734.1, WP_030430814.1, WP_030428721.1, WP_030433007.1, WP_081900500.1, WP_030427812.1, WP_030431248.1, WP_030427263.1, WP_030429148.1, WP_030431159.1, WP_030432500.1, WP_030433251.1, WP_030433862.1, WP_052407378.1, WP_030430947.1, WP_081900772.1, WP_030431249.1